Ethylene biosynthesis from methionine

Organism: Brachypodium distachyon
Source: Plant Reactome R-BDI-1119334; GO: ethylene biosynthetic process (GO:0009693)

Inferred computationally, by protein orthology, from the curated rice pathway; names of forms and residue numbers follow that pathway's proteins.

Parent pathway: Ethylene biosynthesis and signaling

Steps in order:

1. Methionine adenosyltransferase
Reaction: L-Met + ATP + H2O -> AdoMet + Pi + PPi
Takes place in: cytosol
Catalysed by: S-adenosylmethionine synthetases, methionine adenosyltransferase activity (EC 2.5.1.6)
Where:
  L-Met = L-methionine zwitterion
  AdoMet = S-adenosyl-L-methionine zwitterion
  S-adenosylmethionine synthetases = any of LOC100824801, Homologues of S-adenosylmethionine synthetase (LOC_OS01G22010.1)
  Homologues of S-adenosylmethionine synthetase (LOC_OS01G22010.1) = any of LOC100843457, LOC100844978
Follows, from another pathway: 5-methyltetrahydropteroyltriglutamate--homocysteine S-methyltransferase (in S-adenosyl-L-methionine cycle)
Followed by: step 2

2. 1-aminocyclopropane-1-carboxylate synthase
Reaction: AdoMet -> 5'-methylthioadenosine + 1-aminocyclopropane-1-carboxylate
Takes place in: cytosol
Catalysed by: aminocyclopropane carboxylate synthetase, 1-aminocyclopropane-1-carboxylate synthase activity (EC 4.4.1.14)
Where:
  5'-methylthioadenosine = 5'-S-methyl-5'-thioadenosine
  1-aminocyclopropane-1-carboxylate = 1-aminocyclopropanecarboxylic acid
  aminocyclopropane carboxylate synthetase = any of LOC100836412, LOC100823860, LOC100833332
Followed by: step 3
Leads on, in another pathway, to: Methylthioadenosine nucleosidase (in Methionine salvage pathway)

3. 1-aminocyclopropane-1-carboxylate oxidase
Reaction: 1-aminocyclopropane-1-carboxylate + AscH- + O2 -> CO2 + H2O + L-dehydro-ascorbate + ethylene + HCN
Takes place in: cytosol
Catalysed by: LOC100838946, 1-aminocyclopropane-1-carboxylate oxidase activity (EC 1.14.17.4)
Where:
  AscH- = L-ascorbate
  ethylene = ethene
  HCN = hydrogen cyanide

Participating genes (7): LOC100823860, LOC100824801, LOC100833332, LOC100836412, LOC100838946, LOC100843457, LOC100844978